Photobacterium_phosphoreum_S20_bc16__testmultiplegenomes.RAST.fbamodel (TheMEMOLab/SalmonMicrobialGenomeAtlas_SMGA), a genome-scale metabolic model of Photobacterium phosphoreum: subsystems with one or two reactions
The model file names no subsystems; reactions are grouped by the subsystem or pathway that their identifiers have in BiGG, VMH, KEGG or MetaCyc, so a group may be only a fragment of its pathway.

glycerol-3-phosphate to cytochrome bo oxidase electron transfer
- Glycerol-3-phosphate + Ubiquinone-8 → Glycerone-phosphate + Ubiquinol-8 in the cytosol_0. sn glycerol 3 phosphate ubiquinone 8 oxidoreductase (EC 1.1.5.3, 1.1.99.5), encoded by Photobacterium_phosphoreum_S20_bc16__testmultiplegenomes.RAST.CDS.1893 or Photobacterium_phosphoreum_S20_bc16__testmultiplegenomes.RAST.CDS.2930 or (Photobacterium_phosphoreum_S20_bc16__testmultiplegenomes.RAST.CDS.2932 and Photobacterium_phosphoreum_S20_bc16__testmultiplegenomes.RAST.CDS.2931).
- Glycerol-3-phosphate + 2-Demethylmenaquinone 8 → Glycerone-phosphate + 2-Demethylmenaquinol 8 in the cytosol_0. anaerobic glycerol 3 phosphate dehydrogenase (EC 1.1.5.3, 1.1.99.5), encoded by Photobacterium_phosphoreum_S20_bc16__testmultiplegenomes.RAST.CDS.1893 or (Photobacterium_phosphoreum_S20_bc16__testmultiplegenomes.RAST.CDS.2931 and Photobacterium_phosphoreum_S20_bc16__testmultiplegenomes.RAST.CDS.2932).

(aminomethyl)phosphonate degradation
- H2O + PPi → 2 Phosphate + H+ in the cytosol_0. diphosphate phosphohydrolase (EC 3.6.1.1), encoded by Photobacterium_phosphoreum_S20_bc16__testmultiplegenomes.RAST.CDS.1498 or Photobacterium_phosphoreum_S20_bc16__testmultiplegenomes.RAST.CDS.62.

Taurine and hypotaurine metabolism
- ATP + Acetate ⇌ ADP + Acetylphosphate in the cytosol_0. ATP:acetate phosphotransferase (EC 2.7.2.1, 2.7.2.15), encoded by Photobacterium_phosphoreum_S20_bc16__testmultiplegenomes.RAST.CDS.3847 or Photobacterium_phosphoreum_S20_bc16__testmultiplegenomes.RAST.CDS.2486.
- Phosphate + Acetyl-CoA ⇌ CoA + Acetylphosphate in the cytosol_0. acetyl CoA phosphate acetyltransferase (EC 2.3.1.8), encoded by Photobacterium_phosphoreum_S20_bc16__testmultiplegenomes.RAST.CDS.2485.

mixed acid fermentation
- Formate + H+ → CO2 + H2 in the cytosol_0. Formate-hydrogen lyase, encoded by Photobacterium_phosphoreum_S20_bc16__testmultiplegenomes.RAST.CDS.4082 or Photobacterium_phosphoreum_S20_bc16__testmultiplegenomes.RAST.CDS.4084 or Photobacterium_phosphoreum_S20_bc16__testmultiplegenomes.RAST.CDS.4083 or Photobacterium_phosphoreum_S20_bc16__testmultiplegenomes.RAST.CDS.4085.

glycerol degradation I
- Glycerol [cytosol_0] ⇌ Glycerol [extracellular_0]. glycerol transport in/out via diffusion reversible, encoded by Photobacterium_phosphoreum_S20_bc16__testmultiplegenomes.RAST.CDS.1977 or Photobacterium_phosphoreum_S20_bc16__testmultiplegenomes.RAST.CDS.795.

1,3-propanediol biosynthesis (engineered)
- D-Glucose [extracellular_0] + H+ [extracellular_0] → D-Glucose [cytosol_0] + H+ [cytosol_0]. D-glucose transport in via proton symport, encoded by Photobacterium_phosphoreum_S20_bc16__testmultiplegenomes.RAST.CDS.3783.

Carbon fixation pathways in prokaryotes
- NADPH + Acrylyl-CoA ⇌ NADP + Propionyl-CoA in the cytosol_0. propanoyl CoA NADP plus 2 oxidoreductase (EC 1.3.1.-, 1.3.1.84), encoded by Photobacterium_phosphoreum_S20_bc16__testmultiplegenomes.RAST.CDS.1809.
- FAD + Succinate + H+ → Fumarate + FADH2 in the cytosol_0. Succinate:(acceptor) oxidoreductase (EC 1.3.99.1), encoded by Photobacterium_phosphoreum_S20_bc16__testmultiplegenomes.RAST.CDS.885 or Photobacterium_phosphoreum_S20_bc16__testmultiplegenomes.RAST.CDS.886 or Photobacterium_phosphoreum_S20_bc16__testmultiplegenomes.RAST.CDS.1566 or Photobacterium_phosphoreum_S20_bc16__testmultiplegenomes.RAST.CDS.1567.

superoxide radicals degradation
- O2 + H2O2 → 2 H+ + 2 O2- in the cytosol_0. Superoxide:superoxide oxidoreductase (EC 1.15.1.1), encoded by (Photobacterium_phosphoreum_S20_bc16__testmultiplegenomes.RAST.CDS.4297 or Photobacterium_phosphoreum_S20_bc16__testmultiplegenomes.RAST.CDS.283) or Photobacterium_phosphoreum_S20_bc16__testmultiplegenomes.RAST.CDS.2690.

ATP biosynthesis
- ADP [cytosol_0] + Phosphate [cytosol_0] + 4 H+ [extracellular_0] ⇌ H2O [cytosol_0] + ATP [cytosol_0] + 3 H+ [cytosol_0]. F1 ATPase (EC 3.6.3.14, 7.1.2.2), encoded by (Photobacterium_phosphoreum_S20_bc16__testmultiplegenomes.RAST.CDS.1773 or Photobacterium_phosphoreum_S20_bc16__testmultiplegenomes.RAST.CDS.3804 or Photobacterium_phosphoreum_S20_bc16__testmultiplegenomes.RAST.CDS.1772) or (Photobacterium_phosphoreum_S20_bc16__testmultiplegenomes.RAST.CDS.1774 or Photobacterium_phosphoreum_S20_bc16__testmultiplegenomes.RAST.CDS.3805) or ((Photobacterium_phosphoreum_S20_bc16__testmultiplegenomes.RAST.CDS.1776 or Photobacterium_phosphoreum_S20_bc16__testmultiplegenomes.RAST.CDS.3807) and (Photobacterium_phosphoreum_S20_bc16__testmultiplegenomes.RAST.CDS.1769 or Photobacterium_phosphoreum_S20_bc16__testmultiplegenomes.RAST.CDS.3801) and (Photobacterium_phosphoreum_S20_bc16__testmultiplegenomes.RAST.CDS.1770 or Photobacterium_phosphoreum_S20_bc16__testmultiplegenomes.RAST.CDS.3802) and (Photobacterium_phosphoreum_S20_bc16__testmultiplegenomes.RAST.CDS.1767 or Photobacterium_phosphoreum_S20_bc16__testmultiplegenomes.RAST.CDS.3799) and (Photobacterium_phosphoreum_S20_bc16__testmultiplegenomes.RAST.CDS.3803 or Photobacterium_phosphoreum_S20_bc16__testmultiplegenomes.RAST.CDS.1771) and (Photobacterium_phosphoreum_S20_bc16__testmultiplegenomes.RAST.CDS.3800 or Photobacterium_phosphoreum_S20_bc16__testmultiplegenomes.RAST.CDS.1768)) or (Photobacterium_phosphoreum_S20_bc16__testmultiplegenomes.RAST.CDS.1775 or Photobacterium_phosphoreum_S20_bc16__testmultiplegenomes.RAST.CDS.3806).

superpathway of methylglyoxal degradation
- D-Lactate + Ubiquinone-8 → Pyruvate + Ubiquinol-8 in the cytosol_0. D-lactate dehydrogenase (EC 1.1.-.-, 1.1.2.4, 1.1.5.-), encoded by Photobacterium_phosphoreum_S20_bc16__testmultiplegenomes.RAST.CDS.2800.

aerobic respiration I (cytochrome c)
- NADH + H+ + Ubiquinone-8 → NAD + Ubiquinol-8 in the cytosol_0. dihydronicotinamide adenine dinucleotide coenzyme Q reductase (EC 1.6.5.2, 1.6.5.3, 1.6.5.9), encoded by (Photobacterium_phosphoreum_S20_bc16__testmultiplegenomes.RAST.CDS.2757 or Photobacterium_phosphoreum_S20_bc16__testmultiplegenomes.RAST.CDS.2976 or Photobacterium_phosphoreum_S20_bc16__testmultiplegenomes.RAST.CDS.1206 or Photobacterium_phosphoreum_S20_bc16__testmultiplegenomes.RAST.CDS.689) or Photobacterium_phosphoreum_S20_bc16__testmultiplegenomes.RAST.CDS.166.
- Succinate + Ubiquinone-8 → Fumarate + Ubiquinol-8 in the cytosol_0. fumarate reductase complex ie FRD involved in anaerobic respiration repressed in aerobic respiration (EC 1.3.5.1, 1.3.99.1), encoded by Photobacterium_phosphoreum_S20_bc16__testmultiplegenomes.RAST.CDS.1564 or (Photobacterium_phosphoreum_S20_bc16__testmultiplegenomes.RAST.CDS.1566 and Photobacterium_phosphoreum_S20_bc16__testmultiplegenomes.RAST.CDS.886 and Photobacterium_phosphoreum_S20_bc16__testmultiplegenomes.RAST.CDS.885 and Photobacterium_phosphoreum_S20_bc16__testmultiplegenomes.RAST.CDS.1567) or Photobacterium_phosphoreum_S20_bc16__testmultiplegenomes.RAST.CDS.883 or Photobacterium_phosphoreum_S20_bc16__testmultiplegenomes.RAST.CDS.884 or Photobacterium_phosphoreum_S20_bc16__testmultiplegenomes.RAST.CDS.1565.

sedoheptulose bisphosphate bypass
- ATP + Sedoheptulose7-phosphate → ADP + H+ + Sedoheptulose 1,7-bisphosphate in the cytosol_0. ATP:Sedoheptulose 7-phosphate 1-phosphotransferase (EC 2.7.1.11), encoded by Photobacterium_phosphoreum_S20_bc16__testmultiplegenomes.RAST.CDS.1968.

pentose phosphate pathway (oxidative branch) I
- NADP + D-glucose-6-phosphate → NADPH + H+ + 6-phospho-D-glucono-1-5-lactone in the cytosol_0. D glucose 6 phosphate NADP plus 1 oxidoreductase (EC 1.1.1.363, 1.1.1.49), encoded by Photobacterium_phosphoreum_S20_bc16__testmultiplegenomes.RAST.CDS.2959.

Butanoate metabolism
- H+ + (2S)-2-hydroxy-2-methyl-3-oxobutanoate → CO2 + (-)-acetoin in the cytosol_0. S 2 Hydroxy 2 methyl 3 oxobutanoate carboxy lyase (EC 4.1.1.5), encoded by Photobacterium_phosphoreum_S20_bc16__testmultiplegenomes.RAST.CDS.2980.
- ATP + CoA + Acetoacetate → PPi + AMP + H+ + Acetoacetyl-CoA in the cytosol_0. Acetoacetate:CoA ligase (AMP-forming) (EC 6.2.1.16), encoded by Photobacterium_phosphoreum_S20_bc16__testmultiplegenomes.RAST.CDS.858 or Photobacterium_phosphoreum_S20_bc16__testmultiplegenomes.RAST.CDS.860 or Photobacterium_phosphoreum_S20_bc16__testmultiplegenomes.RAST.CDS.3756 or Photobacterium_phosphoreum_S20_bc16__testmultiplegenomes.RAST.CDS.1462.

methanogenesis from H2 and CO2
- H2O + Formyl-methanofurans + 2 Oxidizedferredoxin ⇌ CO2 + H+ + Methanofurans + 2 Reducedferredoxin in the cytosol_0. rxn46184_c0 (EC 1.2.7.12), encoded by Photobacterium_phosphoreum_S20_bc16__testmultiplegenomes.RAST.CDS.2941 or Photobacterium_phosphoreum_S20_bc16__testmultiplegenomes.RAST.CDS.1193.

Biosynthesis of siderophore group nonribosomal peptides
- H2O + Isochorismate → Pyruvate + 2,3-Dihydroxy-2,3-dihydrobenzoate in the cytosol_0. Isochorismate pyruvate-hydrolase (EC 3.3.2.1), encoded by Photobacterium_phosphoreum_S20_bc16__testmultiplegenomes.RAST.CDS.3030 or Photobacterium_phosphoreum_S20_bc16__testmultiplegenomes.RAST.CDS.3063.

Starch and sucrose metabolism
- H2O + Maltose → 2 D-Glucose in the cytosol_0. maltose glucohydrolase (EC 3.2.1.20), encoded by Photobacterium_phosphoreum_S20_bc16__testmultiplegenomes.RAST.CDS.3332.

S-adenosyl-L-methionine cycle I
- S-Ribosylhomocysteine → Homocysteine + 4-5-dihydroxy-2-3-pentanedione in the cytosol_0. S ribosylhomocysteine lyase (EC 4.4.1.21), encoded by Photobacterium_phosphoreum_S20_bc16__testmultiplegenomes.RAST.CDS.2299.

superpathway of (Kdo)2-lipid A biosynthesis
- D-Arabinose5-phosphate ⇌ D-Ribulose5-phosphate in the cytosol_0. D arabinose 5 phosphate aldose ketose isomerase (EC 5.3.1.13), encoded by Photobacterium_phosphoreum_S20_bc16__testmultiplegenomes.RAST.CDS.2117 or Photobacterium_phosphoreum_S20_bc16__testmultiplegenomes.RAST.CDS.2540 or Photobacterium_phosphoreum_S20_bc16__testmultiplegenomes.RAST.CDS.2539.

Lipid A-core biosynthesis (E. coli K-12)
- 3 H+ + kdo2-lipid a + ADP-L-glycero-D-manno-heptose ⇌ ADP + heptosyl-kdo2-lipidA in the cytosol_0. heptosyltransferase I (LPS core synthesis) (EC 2.4.-.-), encoded by Photobacterium_phosphoreum_S20_bc16__testmultiplegenomes.RAST.CDS.1940.
- ADP-L-glycero-D-manno-heptose + heptosyl-kdo2-lipidA ⇌ ADP + heptosyl-heptosyl-kdo2-lipidA in the cytosol_0. heptosyltransferase II (LPS core synthesis) (EC 2.-.-.-), encoded by Photobacterium_phosphoreum_S20_bc16__testmultiplegenomes.RAST.CDS.1943.

2-deoxy-D-glucose 6-phosphate degradation
- NAD + 2-Deoxy-D-gluconate ⇌ NADH + H+ + 3-Dehydro-2-deoxy-D-gluconate in the cytosol_0. 2-deoxy-D-gluconate 3-dehydrogenase (EC 1.1.1.125), encoded by Photobacterium_phosphoreum_S20_bc16__testmultiplegenomes.RAST.CDS.3960.

spermine and spermidine degradation I
- Acetyl-CoA + Spermidine → CoA + H+ + N1-Acetylspermidine in the cytosol_0. Spermidine acetyltransferase (EC 2.3.1.57), encoded by Photobacterium_phosphoreum_S20_bc16__testmultiplegenomes.RAST.CDS.3293.

Inositol phosphate metabolism
- H2O + Inositol 1-phosphate → Phosphate + L-Inositol in the cytosol_0. 1D myo Inositol 1 phosphate phosphohydrolase (EC 3.1.3.25), encoded by Photobacterium_phosphoreum_S20_bc16__testmultiplegenomes.RAST.CDS.1179.
- H2O + Inositol 4-phosphate → Phosphate + L-Inositol in the cytosol_0. 1D myo Inositol 4 phosphate phosphohydrolase (EC 3.1.3.25), encoded by Photobacterium_phosphoreum_S20_bc16__testmultiplegenomes.RAST.CDS.1179.

sporopollenin precursors biosynthesis
- H2O + Lauroyl-CoA → CoA + H+ + ddca in the cytosol_0. lauroyl CoA hydrolase (EC 3.1.2.2), encoded by Photobacterium_phosphoreum_S20_bc16__testmultiplegenomes.RAST.CDS.965.

Cyanoamino acid metabolism
- L-Glutamate + L-3-Cyanoalanine ⇌ H2O + gamma-Glutamyl-beta-cyanoalanine in the cytosol_0. (5-Glutamyl)-peptide:amino-acid 5-glutamyltransferase (EC 2.3.2.2), encoded by Photobacterium_phosphoreum_S20_bc16__testmultiplegenomes.RAST.CDS.1685 or Photobacterium_phosphoreum_S20_bc16__testmultiplegenomes.RAST.CDS.1686.

Phosphonate and phosphinate metabolism
- Pyruvate + Ciliatine ⇌ L-Alanine + Phosphonoacetaldehyde in the cytosol_0. (2-Aminoethyl)phosphonate:pyruvate aminotransferase (EC 2.6.1.37), encoded by Photobacterium_phosphoreum_S20_bc16__testmultiplegenomes.RAST.CDS.947.
- H2O + Phosphonoacetaldehyde → Phosphate + H+ + Acetaldehyde in the cytosol_0. 2-Phosphonoacetaldehyde phosphonohydrolase (EC 3.11.1.1), encoded by Photobacterium_phosphoreum_S20_bc16__testmultiplegenomes.RAST.CDS.948.

L-lysine biosynthesis I
- Pyruvate + L-Aspartate4-semialdehyde → 2 H2O + H+ + Dihydrodipicolinate in the cytosol_0. L Aspartate 4 semialdehyde hydro lyase adding pyruvate and cyclizing (EC 4.2.1.52), encoded by Photobacterium_phosphoreum_S20_bc16__testmultiplegenomes.RAST.CDS.2423.

superpathway of phospholipid biosynthesis I (bacteria)
- Glycerol-3-phosphate + strcoa → CoA + 1-octadecanoyl-sn-glycerol 3-phosphate in the cytosol_0. acyl CoA sn glycerol 3 phosphate 1 O acyltransferase (EC 2.3.1.15), encoded by Photobacterium_phosphoreum_S20_bc16__testmultiplegenomes.RAST.CDS.1897.

Tyrosine metabolism
- 5-Carboxymethyl-2-hydroxymuconate ⇌ 5-Carboxy-2-oxohept-3-enedioate in the cytosol_0. 5 Carboxymethyl 2 hydroxymuconate delta2 delta4 2 oxo delta3 isomerase (EC 5.3.3.10), encoded by Photobacterium_phosphoreum_S20_bc16__testmultiplegenomes.RAST.CDS.3064.

Lipoic acid metabolism
- ATP + Lipoate → PPi + Lipoyl-AMP in the cytosol_0. ATP:lipoate adenylyltransferase (EC 2.7.7.63), encoded by Photobacterium_phosphoreum_S20_bc16__testmultiplegenomes.RAST.CDS.3566.
- ATP + (R)-Lipoic acid → PPi + Lipoyl-AMP in the cytosol_0. ATP:lipoate adenylyltransferase (EC 2.7.7.63), encoded by Photobacterium_phosphoreum_S20_bc16__testmultiplegenomes.RAST.CDS.3566.

Benzoate degradation
- Formate + H+ + Oxopent-4-enoate ⇌ H2O + 2-Hydroxymuconic semialdehyde in the cytosol_0. 2 hydroxymuconate semialdehyde formylhydrolase (EC 3.7.1.9), encoded by Photobacterium_phosphoreum_S20_bc16__testmultiplegenomes.RAST.CDS.3245.
- H2O + 3-oxoadipate-enol-lactone → H+ + 3-Oxoadipate in the cytosol_0. 4-Carboxymethylbut-3-en-4-olide enol-lactonohydrolase (EC 3.1.1.24), encoded by Photobacterium_phosphoreum_S20_bc16__testmultiplegenomes.RAST.CDS.4229.

rubber biosynthesis
- Isopentenyldiphosphate + Farnesyldiphosphate → PPi + H+ + trans,trans,cis-Geranylgeranyl diphosphate in the cytosol_0. Farnesyl diphosphate Isopentenyl diphosphate farnesyl cistransferase (EC 2.5.1.-), encoded by Photobacterium_phosphoreum_S20_bc16__testmultiplegenomes.RAST.CDS.2372 or Photobacterium_phosphoreum_S20_bc16__testmultiplegenomes.RAST.CDS.2371.

glycerol degradation V
- Phosphoenolpyruvate + Glycerone ⇌ Pyruvate + Glycerone-phosphate in the cytosol_0. Phosphoenolpyruvate:glycerone phosphotransferase (EC 2.7.1.121), encoded by Photobacterium_phosphoreum_S20_bc16__testmultiplegenomes.RAST.CDS.1081.

formaldehyde oxidation II (glutathione-dependent)
- NADP + S-(Hydroxymethyl)glutathione ⇌ NADPH + H+ + S-Formylglutathione in the cytosol_0. S-(hydroxymethyl)glutathione:NADP+ oxidoreductase (EC 1.1.1.284), encoded by Photobacterium_phosphoreum_S20_bc16__testmultiplegenomes.RAST.CDS.2972 or Photobacterium_phosphoreum_S20_bc16__testmultiplegenomes.RAST.CDS.1150.

heterolactic fermentation
- NAD + 6-Phospho-D-gluconate → NADH + CO2 + D-Ribulose5-phosphate in the cytosol_0. rxn11040 (EC 1.1.1.343, 1.1.1.44), encoded by Photobacterium_phosphoreum_S20_bc16__testmultiplegenomes.RAST.CDS.2961.

adenosylcobalamin biosynthesis II (aerobic)
- S-Adenosyl-L-methionine + UroporphyrinogenIII ⇌ S-Adenosyl-homocysteine + H+ + Precorrin 1 in the cytosol_0. S-adenosyl-L-methionine:uroporphyrinogen-III C-methyltransferase (EC 2.1.1.107), encoded by Photobacterium_phosphoreum_S20_bc16__testmultiplegenomes.RAST.CDS.3003 or Photobacterium_phosphoreum_S20_bc16__testmultiplegenomes.RAST.CDS.1513 or Photobacterium_phosphoreum_S20_bc16__testmultiplegenomes.RAST.CDS.933.
- S-Adenosyl-L-methionine + Precorrin 1 ⇌ S-Adenosyl-homocysteine + Precorrin 2 in the cytosol_0. S-adenosyl-L-methionine:precorrin-1 C-methyltransferase (EC 2.1.1.107), encoded by Photobacterium_phosphoreum_S20_bc16__testmultiplegenomes.RAST.CDS.1513 or Photobacterium_phosphoreum_S20_bc16__testmultiplegenomes.RAST.CDS.933 or Photobacterium_phosphoreum_S20_bc16__testmultiplegenomes.RAST.CDS.3003.

D-Alanine metabolism
- L-Alanine ⇌ D-Alanine in the cytosol_0. alanine racemase (EC 5.1.1.1), encoded by Photobacterium_phosphoreum_S20_bc16__testmultiplegenomes.RAST.CDS.1533 or Photobacterium_phosphoreum_S20_bc16__testmultiplegenomes.RAST.CDS.2987.
- ATP + 2 D-Alanine → ADP + Phosphate + H+ + Ala-Ala in the cytosol_0. D-AlanineD-Alanine ligase (ADP-forming) (EC 6.3.2.4), encoded by Photobacterium_phosphoreum_S20_bc16__testmultiplegenomes.RAST.CDS.3223.

Biosynthesis of unsaturated fatty acids
- H2O + strcoa → CoA + H+ + ocdca in the cytosol_0. Stearoyl CoA hydrolase (EC 3.1.2.2), encoded by Photobacterium_phosphoreum_S20_bc16__testmultiplegenomes.RAST.CDS.965.

Tryptophan metabolism
- 2-Amino-3-carboxymuconate semialdehyde → H2O + Quinolinate in the cytosol_0. rxn02989, encoded by unknown gene.

ophiobolin F biosynthesis
- Isopentenyldiphosphate + Geranylgeranyl diphosphate → PPi + H+ + pendp in the cytosol_0. geranylgeranyl diphosphate isopentenyl diphosphate transtransferase (EC 2.5.1.81), encoded by Photobacterium_phosphoreum_S20_bc16__testmultiplegenomes.RAST.CDS.1491.

enterobacterial common antigen biosynthesis
- UDP-N-acetylglucosamine + Undecaprenylphosphate ⇌ UMP + Undecaprenyl diphospho N-acetyl-glucosamine in the cytosol_0. UDP N acetyl D glucosamine undecaprenyl phosphate N acetyl D glucosamine phosphotransferase (EC 2.7.8.33), encoded by Photobacterium_phosphoreum_S20_bc16__testmultiplegenomes.RAST.CDS.1058.

phenylmercury acetate degradation
- NADP + Hg ⇌ NADPH + H+ + Hg2+ in the cytosol_0. Hg:NADP+ oxidoreductase (EC 1.16.1.1), encoded by Photobacterium_phosphoreum_S20_bc16__testmultiplegenomes.RAST.CDS.19 or Photobacterium_phosphoreum_S20_bc16__testmultiplegenomes.RAST.CDS.20.

Selenocompound metabolism
- H2O + ATP + Selenide → Phosphate + AMP + 2 H+ + Selenophosphate in the cytosol_0. ATP:selenide, water phosphotransferase (EC 2.7.9.3), encoded by Photobacterium_phosphoreum_S20_bc16__testmultiplegenomes.RAST.CDS.2660.

long-chain fatty acid activation
- ATP + CoA + ocdca → PPi + AMP + H+ + strcoa in the cytosol_0. acyl coenzyme A ligase (EC 6.2.1.3), encoded by Photobacterium_phosphoreum_S20_bc16__testmultiplegenomes.RAST.CDS.1462 or Photobacterium_phosphoreum_S20_bc16__testmultiplegenomes.RAST.CDS.858 or Photobacterium_phosphoreum_S20_bc16__testmultiplegenomes.RAST.CDS.860 or Photobacterium_phosphoreum_S20_bc16__testmultiplegenomes.RAST.CDS.3756.
- ATP + CoA + Myristic acid → PPi + AMP + H+ + Myristoyl-CoA in the cytosol_0. acyl coenzyme A ligase (EC 6.2.1.3), encoded by Photobacterium_phosphoreum_S20_bc16__testmultiplegenomes.RAST.CDS.1462 or Photobacterium_phosphoreum_S20_bc16__testmultiplegenomes.RAST.CDS.860 or Photobacterium_phosphoreum_S20_bc16__testmultiplegenomes.RAST.CDS.858 or Photobacterium_phosphoreum_S20_bc16__testmultiplegenomes.RAST.CDS.3756.

beta-Alanine metabolism
- NADH + 2 H+ + beta-Alanine ⇌ H2O + NAD + 3-Aminopropanal in the cytosol_0. 3 aminopropanal NAD plus oxidoreductase (EC 1.2.1.-, 1.2.1.19, 1.2.1.3), encoded by Photobacterium_phosphoreum_S20_bc16__testmultiplegenomes.RAST.CDS.3291.
- ATP + beta-Alanine + Pantoate → PPi + AMP + 2 H+ + PAN in the cytosol_0. Pantoate beta alanine ligase AMP forming (EC 6.3.2.1), encoded by Photobacterium_phosphoreum_S20_bc16__testmultiplegenomes.RAST.CDS.2189.

Aminobenzoate degradation
- H2O + 4-Nitrophenyl phosphate → Phosphate + PNP in the cytosol_0. 4-Nitrophenyl phosphate phosphohydrolase (EC 3.1.3.1, 3.1.3.2, 3.1.3.41), encoded by Photobacterium_phosphoreum_S20_bc16__testmultiplegenomes.RAST.CDS.588.

superpathway of histidine, purine, and pyrimidine biosynthesis
- S-Dihydroorotate + Ubiquinone-8 → Orotate + Ubiquinol-8 in the cytosol_0. S dihydroorotate quinone oxidoreductase (EC 1.3.3.1, 1.3.5.2), encoded by Photobacterium_phosphoreum_S20_bc16__testmultiplegenomes.RAST.CDS.303.

9-decynoate biosynthesis
- ATP + Decanoate + ACP → PPi + AMP + H+ + Decanoyl-ACP in the cytosol_0. acyl-[acyl-carrier-protein] synthetase  (n-C10:0) (EC 6.2.1.20), encoded by (Photobacterium_phosphoreum_S20_bc16__testmultiplegenomes.RAST.CDS.2624 or Photobacterium_phosphoreum_S20_bc16__testmultiplegenomes.RAST.CDS.3493) or (Photobacterium_phosphoreum_S20_bc16__testmultiplegenomes.RAST.CDS.3816 or Photobacterium_phosphoreum_S20_bc16__testmultiplegenomes.RAST.CDS.2779 or Photobacterium_phosphoreum_S20_bc16__testmultiplegenomes.RAST.CDS.3817).

pyruvate fermentation to ethanol II
- Pyruvate + H+ → CO2 + Acetaldehyde in the cytosol_0. pyruvate carboxy lyase acetaldehyde forming (EC 4.1.1.1), encoded by Photobacterium_phosphoreum_S20_bc16__testmultiplegenomes.RAST.CDS.3840.

superpathway of purine nucleotides de novo biosynthesis II
- ATP + Formate + GAR → ADP + Phosphate + H+ + N-Formyl-GAR in the cytosol_0. glycinamide ribonucleotide transformylase (EC 2.1.2.-), encoded by Photobacterium_phosphoreum_S20_bc16__testmultiplegenomes.RAST.CDS.216.

thiamine diphosphate biosynthesis I (E. coli)
- 2 H+ + 4-Amino-2-methyl-5-diphosphomethylpyrimidine + (2R,5Z)-4-methyl-5-[2-(phosphonatooxy)ethylidene]-2,5-dihydro-1,3-thiazole-2-carboxylate → CO2 + PPi + Thiamine phosphate in the cytosol_0. thiamin phosphate synthase (EC 2.5.1.3), encoded by Photobacterium_phosphoreum_S20_bc16__testmultiplegenomes.RAST.CDS.1724 or Photobacterium_phosphoreum_S20_bc16__testmultiplegenomes.RAST.CDS.4281.

base-degraded thiamine salvage
- H2O + H+ + (4-amino-2-methylpyrimidin-5-yl)methanaminium ⇌ NH3 + Toxopyrimidine in the cytosol_0. 4-amino-5-aminomethyl-2-methylpyrimidine aminohydrolase (EC 3.5.99.2), encoded by Photobacterium_phosphoreum_S20_bc16__testmultiplegenomes.RAST.CDS.4283.

thiazole biosynthesis II (aerobic bacteria)
- PPi + Adenylated-ThiS-Proteins → ATP + C-terminal Gly-Gly residue in the cytosol_0. ATP:[ThiS] adenylyltransferase (EC 2.7.7.73, 2.7.7.M15), encoded by Photobacterium_phosphoreum_S20_bc16__testmultiplegenomes.RAST.CDS.1723.
- 2 H2O + H+ + (2R,5Z)-4-methyl-5-[2-(phosphonatooxy)ethylidene]-2,5-dihydro-1,3-thiazole-2-carboxylate + C-terminal Gly-Gly residue → 1-deoxy-D-xylulose5-phosphate + Iminoglycine + C-terminal Gly-NH-CH(2)-C(O)SH residue in the cytosol_0. thiazole synthase (EC 2.8.1.10), encoded by Photobacterium_phosphoreum_S20_bc16__testmultiplegenomes.RAST.CDS.1721.

bis(guanylyl molybdenum cofactor) biosynthesis
- H+ + Molybdopterin + Mo-molybdopterin ⇌ H2O + bis(molybdenum cofactor) in the cytosol_0. rxn41683_c0, encoded by Photobacterium_phosphoreum_S20_bc16__testmultiplegenomes.RAST.CDS.366.
- 2 GTP + bis(molybdenum cofactor) ⇌ 2 PPi + bis(guanylyl molybdopterin) cofactor in the cytosol_0. rxn44539_c0 (EC 2.7.7.77), encoded by Photobacterium_phosphoreum_S20_bc16__testmultiplegenomes.RAST.CDS.366.

L-lysine degradation VII
- H2O2 + 2-Oxo-6-aminocaproate → H2O + CO2 + 5-Aminopentanoate in the cytosol_0. RXN-8243, encoded by unknown gene.

cytidylyl molybdenum cofactor biosynthesis
- CTP + Mo-molybdopterin ⇌ PPi + MCD in the cytosol_0. molybdenum cofactor cytidylyltransferase (EC 2.7.7.76), encoded by Photobacterium_phosphoreum_S20_bc16__testmultiplegenomes.RAST.CDS.3989.

prenylated FMNH2 biosynthesis
- FMNH2 + DMAP ⇌ Phosphate + 3,3,4,5-tetramethyl-7-[(2S,3S,4R)-2,3,4-trihydroxy-5-(phosphonatooxy)pentyl]-2,3-dihydro-1H,7H-naphtho[1,8-fg]pteridine-9,11(8H,10H)-dione in the cytosol_0. rxn46694_c0 (EC 2.5.1.129), encoded by Photobacterium_phosphoreum_S20_bc16__testmultiplegenomes.RAST.CDS.1495.

biotin biosynthesis II
- L-Lysine + 8-Amino-7-oxononanoate ⇌ 7-8-Diaminononanoate + Allysine in the cytosol_0. L-lysine:8-amino-7-oxononanoate aminotransferase (EC 2.6.1.105), encoded by Photobacterium_phosphoreum_S20_bc16__testmultiplegenomes.RAST.CDS.626.

thiazole biosynthesis I (facultative anaerobic bacteria)
- NADPH + S-Adenosyl-L-methionine + L-Tyrosine ⇌ NADP + L-Methionine + p-Cresol + 5'-Deoxyadenosine + Iminoglycine in the cytosol_0. rxn42709_c0 (EC 4.1.99.19), encoded by Photobacterium_phosphoreum_S20_bc16__testmultiplegenomes.RAST.CDS.1719 or Photobacterium_phosphoreum_S20_bc16__testmultiplegenomes.RAST.CDS.1720.

guanylyl molybdenum cofactor biosynthesis
- GTP + Mo-molybdopterin ⇌ PPi + MGD in the cytosol_0. MobA (EC 2.7.7.77), encoded by Photobacterium_phosphoreum_S20_bc16__testmultiplegenomes.RAST.CDS.366.

pyruvate fermentation to acetate and lactate I
- NAD + CoA + Pyruvate → NADH + CO2 + Acetyl-CoA in the cytosol_0. pyruvate:NAD+ 2-oxidoreductase (CoA-acetylating) (EC 1.2.1.-, 1.2.1.M10, 1.2.4.1), encoded by Photobacterium_phosphoreum_S20_bc16__testmultiplegenomes.RAST.CDS.2173 or Photobacterium_phosphoreum_S20_bc16__testmultiplegenomes.RAST.CDS.2175 or Photobacterium_phosphoreum_S20_bc16__testmultiplegenomes.RAST.CDS.2174.

S-methyl-5'-thioadenosine degradation III
- H2O + H+ + 5-Methylthioadenosine → NH3 + 5'-Deoxy-5'-methylthioinosine in the cytosol_0. S methyl 5 thioadenosine amidohydrolase (EC 3.5.4.31), encoded by Photobacterium_phosphoreum_S20_bc16__testmultiplegenomes.RAST.CDS.4207 or Photobacterium_phosphoreum_S20_bc16__testmultiplegenomes.RAST.CDS.3633.

bis(tungstenpterin) cofactor biosynthesis
- H2O [cytosol_0] + ATP [cytosol_0] + tungstate [extracellular_0] → ADP [cytosol_0] + Phosphate [cytosol_0] + H+ [cytosol_0] + tungstate [cytosol_0]. tungstate transport via ABC system (periplasm) (EC 7.3.2.g), encoded by Photobacterium_phosphoreum_S20_bc16__testmultiplegenomes.RAST.CDS.365 or Photobacterium_phosphoreum_S20_bc16__testmultiplegenomes.RAST.CDS.364 or Photobacterium_phosphoreum_S20_bc16__testmultiplegenomes.RAST.CDS.363.

methylerythritol phosphate pathway I
- H2O + 1-Hydroxy-2-methyl-2-butenyl 4-diphosphate + Oxidized-flavodoxins ⇌ 2 H+ + 2-C-methyl-D-erythritol2-4-cyclodiphosphate + Reduced-flavodoxins in the cytosol_0. rxn43581_c0 (EC 1.17.7.3), encoded by Photobacterium_phosphoreum_S20_bc16__testmultiplegenomes.RAST.CDS.1162.

UDP-N-acetyl-beta-L-fucosamine biosynthesis
- UDP-2-acetamido-2,6-dideoxy-beta-L-talose ⇌ UDP-2-acetamido-2,6-dideoxy-L-galactose(2-) in the cytosol_0. UDP-2-acetamido-2,6-dideoxy-beta-L-talose 2-epimerase (EC 5.1.3.28), encoded by Photobacterium_phosphoreum_S20_bc16__testmultiplegenomes.RAST.CDS.2572.

lipoate biosynthesis and incorporation III (Bacillus)
- Octanoyl-ACP + Gcv-H ⇌ H+ + ACP + N(6)-octanoyl-L-lysine residue in the cytosol_0. octanoyl:GcvH transferase (EC 2.3.1.181), encoded by Photobacterium_phosphoreum_S20_bc16__testmultiplegenomes.RAST.CDS.2426.

iron reduction and absorption
- NAD + 2 Fe2+ + H+ ⇌ 2 fe3 + NADH in the cytosol_0. Fe2 plus NAD plus oxidoreductase (EC 1.16.1.7), encoded by unknown gene.